D-glycero-D-manno-heptose 7-phosphate biosynthesis in Campylobacter novaezeelandiae

Class: Carbohydrate biosynthesis. Proteins placed by automatic annotation (unreviewed entries).

Sub-pathway: D-glycero-alpha-D-manno-heptose 7-phosphate and D-glycero-beta-D-manno-heptose 7-phosphate from sedoheptulose 7-phosphate
Step 1 of 1: D-sedoheptulose-7-phosphate isomerase (EC 5.3.1.28). Genes: gmhA (DU473_04300, A0A4Q9JWK2)
  2 D-sedoheptulose 7-phosphate = D-glycero-alpha-D-manno-heptose 7-phosphate + D-glycero-beta-D-manno-heptose 7-phosphate [RHEA:27489]
